Organism: Aestuariibaculum lutulentum L182, genome GCF_032926325.1 (Bacteroidota); 13 of 15 orthologous groups of one pathway present.

- AccA, Acetyl-CoA carboxylase alpha subunit (COG0825; EC 6.4.1.2): R1X58_RS00210 (WP_240570958.1, 317 aa)
- AccB, Biotin carboxyl carrier protein (COG0511): R1X58_RS06480 (WP_240572539.1, 161 aa)
- AccD, Acetyl-CoA carboxylase beta subunit (COG0777; EC 6.4.1.2): R1X58_RS09635 (WP_240574703.1, 285 aa)
- FabD, Malonyl CoA-acyl carrier protein transacylase (COG0331; EC 2.3.1.39): R1X58_RS08035 (WP_240573699.1, 293 aa)
- FabH, 3-oxoacyl-[acyl-carrier-protein] synthase III (COG0332; EC 2.3.1.41;EC 2.3.1.180): R1X58_RS01650 (WP_240571587.1, 336 aa), R1X58_RS03090 (WP_240571890.1, 352 aa), R1X58_RS06475 (WP_240572538.1, 331 aa)
- FabG, 3-oxoacyl-[acyl-carrier-protein] reductase (COG1028; EC 1.1.1.100): R1X58_RS03505 (WP_240571968.1, 263 aa), R1X58_RS03520 (WP_240571971.1, 257 aa), R1X58_RS04035 (WP_240572072.1, 261 aa), R1X58_RS09895 (WP_240574804.1, 260 aa), R1X58_RS12605 (WP_240574609.1, 227 aa), R1X58_RS13075 (WP_240574461.1, 275 aa), R1X58_RS13110 (WP_240574421.1, 254 aa), R1X58_RS14145 (WP_240574986.1, 248 aa), R1X58_RS15105 (WP_240573199.1, 270 aa), R1X58_RS15110 (WP_240573200.1, 701 aa), R1X58_RS15495 (WP_240573277.1, 252 aa)
- FabA, 3-hydroxymyristoyl/3-hydroxydecanoyl-[acyl carrier protein] dehydratase (COG0764; EC 4.2.1.59): R1X58_RS14170 (WP_240574991.1, 470 aa)
- FabI, Enoyl-[acyl-carrier-protein] reductase (COG0623; EC 1.3.1.9): R1X58_RS16005 (WP_188216426.1, 272 aa)
- FabB, 3-oxoacyl-[acyl-carrier-protein] synthase (COG0304; EC 2.3.1.41): R1X58_RS06790 (WP_240572597.1, 416 aa)
- PaaJ, Acetyl-CoA acetyltransferase (COG0183; EC 2.3.1.9): R1X58_RS10880 (WP_240572768.1, 396 aa), R1X58_RS14640 (WP_240573462.1, 392 aa)
- FadB, 3-hydroxyacyl-CoA dehydrogenase (COG1250; EC 1.1.1.35): R1X58_RS10885 (WP_240572769.1, 802 aa), R1X58_RS15670 (WP_240573313.1, 296 aa)
- CaiD, Enoyl-CoA hydratase/carnithine racemase (COG1024; EC 4.2.1.17;EC 4.2.1.149): R1X58_RS05475 (WP_240572350.1, 260 aa), R1X58_RS09180 (WP_240575322.1, 250 aa), R1X58_RS10885 (WP_240572769.1, 802 aa)
- CaiA, Acyl-CoA dehydrogenase (COG1960; EC 1.3.99.-): R1X58_RS01870 (WP_240571651.1, 388 aa), R1X58_RS03275 (WP_240571922.1, 380 aa), R1X58_RS04230 (WP_240572108.1, 392 aa), R1X58_RS10875 (WP_240572767.1, 603 aa)
Not found in this genome: AccC (COG0439), AcpP (COG0236)

Pathway or system: Fatty acids biosynthesis.
